Organism: Sphingomonas parva (ex Maeng et al. 2020). Proteins placed by automatic annotation (unreviewed entries).

Member: tRNA (guanine(46)-N(7))-methyltransferase (EC 2.1.1.33). Genes: trmB (E2493_10785, A0A4Y8ZUX0)
  guanosine(46) in tRNA + S-adenosyl-L-methionine = N(7)-methylguanosine(46) in tRNA + S-adenosyl-L-homocysteine [RHEA:42708]

Pathway: N(7)-methylguanine-tRNA biosynthesis (trna modification) in Sphingomonas parva (ex Maeng et al. 2020).
